MapMan bin: Photosynthesis > photophosphorylation > ATP synthase complex > peripheral CF1 subcomplex > subunit epsilon
Species: Amborella trichopoda
Database: MapMan bin assignment (PLAZA 5.0)
Identifier: 1.1.9.2.5
Parent bin: Photosynthesis > photophosphorylation > ATP synthase complex > peripheral CF1 subcomplex

Genes assigned to this bin (1):
- ATR0559G106
